Histidine metabolism in Legionella quinlivanii CDC 1442 AUS E
Subsystem of EMBL GEMs Legionella quinlivanii CDC 1442 AUS E, a genome-scale metabolic model of Legionella quinlivanii CDC 1442 AUS E. It holds 15 reactions and 14 genes.
The model file names no subsystems; reactions are grouped by the subsystem or pathway that their identifiers have in BiGG, VMH, KEGG or MetaCyc, so a group may be only a fragment of its pathway.

1. Phosphoribosylpyrophosphate synthetase, EC 2.7.6.1
   ATP + Alpha-D-Ribose 5-phosphate <-> AMP + H+ + 5-Phospho-alpha-D-ribose 1-diphosphate  (cytosol)
   Genes: WP_058507201.1

2. ATP phosphoribosyltransferase, EC 2.4.2.17
   ATP + 5-Phospho-alpha-D-ribose 1-diphosphate -> Diphosphate + 1-(5-Phosphoribosyl)-ATP  (cytosol)
   Genes: WP_083499161.1

3. Phosphoribosyl-ATP pyrophosphatase, EC 3.6.1.31
   H2O + 1-(5-Phosphoribosyl)-ATP -> H+ + Diphosphate + 1-(5-Phosphoribosyl)-AMP  (cytosol)
   Genes: WP_058506669.1

4. Phosphoribosyl-AMP cyclohydrolase, EC 3.5.4.19
   H2O + 1-(5-Phosphoribosyl)-AMP -> 1-(5-Phosphoribosyl)-5-[(5-phosphoribosylamino)methylideneamino]imidazole-4-carboxamide  (cytosol)
   Genes: WP_058506669.1

5. 1-(5-phosphoribosyl)-5-[(5-phosphoribosylamino)methylideneamino)imidazole-4-carboxamide isomerase, EC 5.3.1.16
   1-(5-Phosphoribosyl)-5-[(5-phosphoribosylamino)methylideneamino]imidazole-4-carboxamide <-> 5-[(5-phospho-1-deoxyribulos-1-ylamino)methylideneamino]-1-(5-phosphoribosyl)imidazole-4-carboxamide  (cytosol)
   Genes: WP_058506667.1

6. Imidazole-glycerol-3-phosphate synthase, EC 4.1.3.-
   L-Glutamine + 5-[(5-phospho-1-deoxyribulos-1-ylamino)methylideneamino]-1-(5-phosphoribosyl)imidazole-4-carboxamide -> 5-Amino-1-(5-Phospho-D-ribosyl)imidazole-4-carboxamide + D-erythro-1-(Imidazol-4-yl)glycerol 3-phosphate + L-Glutamate + H+  (cytosol)
   Genes: WP_058506666.1 and WP_058506668.1

7. Imidazoleglycerol-phosphate dehydratase, EC 4.2.1.19
   D-erythro-1-(Imidazol-4-yl)glycerol 3-phosphate -> H2O + 3-(Imidazol-4-yl)-2-oxopropyl phosphate  (cytosol)
   Genes: WP_058506665.1

8. Histidinol-phosphate transaminase, EC 2.6.1.9
   L-Glutamate + 3-(Imidazol-4-yl)-2-oxopropyl phosphate -> 2-Oxoglutarate + L-Histidinol phosphate  (cytosol)
   Genes: WP_058506664.1

9. Histidinol-phosphatase, EC 3.1.3.15
   H2O + L-Histidinol phosphate -> L-Histidinol + Phosphate  (cytosol)
   Genes: WP_058506665.1 or WP_058507701.1

10. Histidinol dehydrogenase, EC 1.1.1.23
   H2O + L-Histidinol + 2 NAD+ -> 3 H+ + L-Histidine + 2 NADH  (cytosol)
   Genes: WP_058506663.1

11. Histidase r, EC 4.3.1.3
   L-Histidine -> Ammonium + Urocanate  (cytosol)
   Genes: WP_058506485.1

12. Urocanase, EC 4.2.1.49
   H2O + Urocanate -> 4-Imidazolone-5-propanoate  (cytosol)
   Genes: WP_058506486.1

13. Imidazolonepropionase, EC 3.5.2.7
   H2O + 4-Imidazolone-5-propanoate -> H+ + N-Formimidoyl-L-glutamate  (cytosol)
   Genes: WP_058508852.1

14. FORGLUIH, EC 3.5.3.13
   2 H+ + H2O + N-Formimidoyl-L-glutamate -> Ammonia + N-Formyl-L-glutamate  (cytosol)
   Genes: WP_065236188.1

15. N-Formyl-L-glutamate amidohydrolase, EC 3.5.1.68
   H2O + N-Formyl-L-glutamate -> Formate + L-Glutamate + 2 H+  (cytosol)

Genes: WP_083499161.1, WP_065236188.1, WP_058506485.1, WP_058506663.1, WP_058506665.1, WP_058507701.1, WP_058506664.1, WP_058506666.1, WP_058506668.1, WP_058508852.1, WP_058506669.1, WP_058506667.1, WP_058507201.1, WP_058506486.1